# Protein biosynthesis > translation initiation > mRNA loading > eIF4F mRNA unwinding complex > component eIF4E

Organism: Setaria viridis
Source: MapMan bin assignment (PLAZA 5.0)

Genes assigned to this bin (1):
- LOC117859161 (eukaryotic translation initiation factor 4E-1)

Identifier: 17.4.2.3.1
Parent bin: Protein biosynthesis > translation initiation > mRNA loading > eIF4F mRNA unwinding complex
